EMBL GEMs Desulfovermiculus halophilus DSM 18834: Cofactor and Prosthetic Group Biosynthesis
Organism: Desulfovermiculus halophilus DSM 18834
107 reactions and 78 genes.
The model file names no subsystems; reactions are grouped by the subsystem or pathway that their identifiers have in BiGG, VMH, KEGG or MetaCyc, so a group may be only a fragment of its pathway.

1. 4-amino-4-deoxychorismate synthase, EC 2.6.1.85
   Chorismate + L-Glutamine → 4-amino-4-deoxychorismate + L-Glutamate  (cytosol)

2. 4-aminobenzoate synthase, EC 4.1.3.38
   4-amino-4-deoxychorismate → 4-Aminobenzoate + H+ + Pyruvate  (cytosol)
   Genes: WP_051564657.1

3. Dihydropteroate synthase, EC 2.5.1.15
   4-Aminobenzoate + 6-hydroxymethyl-dihydropterin pyrophosphate → Dihydropteroate + Diphosphate  (cytosol)
   Genes: WP_027371527.1

4. Dihydrofolate synthase, EC 6.3.2.17
   ATP + Dihydropteroate + L-Glutamate → ADP + 7,8-Dihydrofolate + H+ + Phosphate  (cytosol)
   Genes: WP_084287551.1

5. Dihydrofolate reductase, EC 1.5.1.3
   7,8-Dihydrofolate + H+ + NADPH ⇌ NADP+ + 5,6,7,8-Tetrahydrofolate  (cytosol)

6. 1-deoxy-D-xylulose 5-phosphate synthase, EC 2.2.1.7
   Glyceraldehyde 3-phosphate + H+ + Pyruvate → CO2 + 1-deoxy-D-xylulose 5-phosphate  (cytosol)
   Genes: WP_027369572.1

7. 1-deoxy-D-xylulose reductoisomerase, EC 1.1.1.267
   1-deoxy-D-xylulose 5-phosphate + H+ + NADPH → 2-C-methyl-D-erythritol 4-phosphate + NADP+  (cytosol)
   Genes: WP_027369520.1

8. 2-C-methyl-D-erythritol 4-phosphate cytidylyltransferase, EC 2.7.7.60
   2-C-methyl-D-erythritol 4-phosphate + CTP + H+ → 4-(cytidine 5'-diphospho)-2-C-methyl-D-erythritol + Diphosphate  (cytosol)
   Genes: WP_027369280.1

9. 4-(cytidine 5'-diphospho)-2-C-methyl-D-erythritol kinase, EC 2.7.1.148
   4-(cytidine 5'-diphospho)-2-C-methyl-D-erythritol + ATP → 2-phospho-4-(cytidine 5'-diphospho)-2-C-methyl-D-erythritol + ADP + H+  (cytosol)
   Genes: WP_084287630.1

10. 2-C-methyl-D-erythritol 2,4-cyclodiphosphate synthase, EC 4.6.1.12
   2-phospho-4-(cytidine 5'-diphospho)-2-C-methyl-D-erythritol → 2-C-methyl-D-erythritol 2,4-cyclodiphosphate + CMP  (cytosol)
   Genes: WP_027369280.1

11. 2C-methyl-D-erythritol 2,4 cyclodiphosphate dehydratase
   2-C-methyl-D-erythritol 2,4-cyclodiphosphate + NADH → 1-hydroxy-2-methyl-2-(E)-butenyl 4-diphosphate + H2O + NAD+  (cytosol)
   Genes: WP_051564119.1

12. 1-hydroxy-2-methyl-2-(E)-butenyl 4-diphosphate reductase (dmpp), EC 1.17.1.2
   H+ + 1-hydroxy-2-methyl-2-(E)-butenyl 4-diphosphate + NADH → Dimethylallyl diphosphate + H2O + NAD+  (cytosol)
   Genes: WP_051564123.1 or WP_084287930.1

13. Dimethylallyltranstransferase, EC 2.5.1.1
   Dimethylallyl diphosphate + Isopentenyl diphosphate → Geranyl diphosphate + Diphosphate  (cytosol)
   Genes: WP_027370988.1 or WP_051564117.1

14. Geranyltranstransferase, EC 2.5.1.10
   Geranyl diphosphate + Isopentenyl diphosphate → Farnesyl diphosphate + Diphosphate  (cytosol)
   Genes: WP_027370988.1 or WP_051564117.1

15. Octaprenyl pyrophosphate synthase, EC 2.5.1.90
   Farnesyl diphosphate + 5 Isopentenyl diphosphate → All-trans-Octaprenyl diphosphate + 5 Diphosphate  (cytosol)
   Genes: WP_027370988.1

16. 1,4-dihydroxy-2-naphthoate octaprenyltransferase, EC 2.5.1.74
   1,4-Dihydroxy-2-naphthoate + H+ + All-trans-Octaprenyl diphosphate → 2-Demethylmenaquinol 8 + CO2 + Diphosphate  (cytosol)
   Genes: WP_027370969.1 and WP_051564402.1

17. S-adenosylmethione:2-demthylmenaquinole methyltransferase (menaquinone 8), EC 2.1.1.163
   2-Demethylmenaquinol 8 + S-Adenosyl-L-methionine → S-Adenosyl-L-homocysteine + H+ + Menaquinol 8  (cytosol)
   Genes: WP_051564549.1 or WP_084287636.1

18. Undecaprenyl diphosphate synthase, EC 2.5.1, 2.5.1.31, 2.5.1.
   Farnesyl diphosphate + 8 Isopentenyl diphosphate → 8 Diphosphate + Undecaprenyl diphosphate  (cytosol)
   Genes: WP_084287639.1

19. Isopentenyl-diphosphate D-isomerase, EC 5.3.3.2
   Isopentenyl diphosphate ⇌ Dimethylallyl diphosphate  (cytosol)
   Genes: WP_034623106.1

20. 1-hydroxy-2-methyl-2-(E)-butenyl 4-diphosphate reductase (ipdp), EC 1.17.1.2
   H+ + 1-hydroxy-2-methyl-2-(E)-butenyl 4-diphosphate + NADH → H2O + Isopentenyl diphosphate + NAD+  (cytosol)
   Genes: WP_051564123.1 or WP_084287930.1

21. Pyridoxine 5'-phosphate synthase
   1-deoxy-D-xylulose 5-phosphate + NAD+ + O-Phospho-4-hydroxy-L-threonine → CO2 + H+ + 2 H2O + NADH + Pyridoxine 5'-phosphate + Phosphate  (cytosol)
   Genes: WP_027370466.1 and WP_027371581.1

22. Pyridoxine 5'-phosphate oxidase, EC 1.4.3.5
   O2 + Pyridoxine 5'-phosphate → Hydrogen peroxide + Pyridoxal 5'-phosphate  (cytosol)
   Genes: WP_027371579.1

23. Alanine transaminase
   L-Alanine + Pyridoxal 5'-phosphate → Pyridoxamine 5'-phosphate + Pyruvate  (cytosol)

24. Pyridoxamine 5'-phosphate oxidase, EC 1.4.3.5
   H2O + O2 + Pyridoxamine 5'-phosphate → Hydrogen peroxide + Ammonium + Pyridoxal 5'-phosphate  (cytosol)
   Genes: WP_027371579.1

25. Thiazole phosphate synthesis
   ATP + L-Cysteine + 1-deoxy-D-xylulose 5-phosphate + L-Tyrosine → 4-Methyl-5-(2-phosphoethyl)-thiazole + L-Alanine + AMP + CO2 + H+ + H2O + Diphosphate + 4-Hydroxy-benzyl alcohol  (cytosol)

26. Thiamine-phosphate diphosphorylase, EC 2.5.1.3
   2-Methyl-4-amino-5-hydroxymethylpyrimidine diphosphate + 4-Methyl-5-(2-phosphoethyl)-thiazole + H+ → Diphosphate + Thiamin monophosphate  (cytosol)
   Genes: WP_027370089.1 or WP_027370751.1

27. Thiamine-phosphate kinase, EC 2.7.4.16
   ATP + Thiamin monophosphate → ADP + Thiamine diphosphate  (cytosol)
   Genes: WP_084287831.1

28. Glutamyl-tRNA synthetase, EC 6.1.1.24
   ATP + L-Glutamate + TRNA (Glu) → AMP + L-Glutamyl-tRNA(Glu) + Diphosphate  (cytosol)
   Genes: WP_027369661.1

29. Glutamyl-tRNA reductase, EC 1.2.1.70
   L-Glutamyl-tRNA(Glu) + H+ + NADPH → L-Glutamate 1-semialdehyde + NADP+ + TRNA (Glu)  (cytosol)
   Genes: WP_027369749.1

30. Glutamate-1-semialdehyde aminotransferase, EC 5.4.3.8
   L-Glutamate 1-semialdehyde ⇌ 5-Amino-4-oxopentanoate  (cytosol)
   Genes: WP_027369499.1

31. Porphobilinogen synthase, EC 4.2.1.24
   2 5-Amino-4-oxopentanoate → H+ + 2 H2O + Porphobilinogen  (cytosol)
   Genes: WP_027369960.1

32. Hydroxymethylbilane synthase, EC 4.3.1.8
   H2O + 4 Porphobilinogen → Hydroxymethylbilane + 4 Ammonium  (cytosol)
   Genes: WP_027369254.1

33. Uroporphyrinogen-III synthase, EC 4.2.1.75
   Hydroxymethylbilane → H2O + Uroporphyrinogen III  (cytosol)
   Genes: WP_027369436.1

34. Uroporphyrinogen methyltransferase, EC 2.1.1.107
   2 S-Adenosyl-L-methionine + Uroporphyrinogen III → 2 S-Adenosyl-L-homocysteine + Dihydrosirohydrochlorin + H+  (cytosol)
   Genes: WP_027369436.1

35. Sirohydrochlorin dehydrogenase (NAD), EC 1.3.1.76
   Dihydrosirohydrochlorin + NAD+ → H+ + NADH + Sirohydrochlorin  (cytosol)
   Genes: WP_027369751.1

36. Sirohydrochlorin ferrochelatase, EC 4.99.1.4
   Fe2+ + Sirohydrochlorin → 3 H+ + Siroheme  (cytosol)
   Genes: WP_027369751.1

37. O-Phospho-4-hydroxy-L-threonine:2-oxoglutarate aminotransferase, EC 2.6.1.52
   L-Glutamate + 2-Oxo-3-hydroxy-4-phosphobutanoate ⇌ 2-Oxoglutarate + O-Phospho-4-hydroxy-L-threonine  (cytosol)

38. S-adenosylmethione:2-demethylmenaquinone methyltransferase
   2-Demethylmenaquinone 8 + S-Adenosyl-L-methionine → S-Adenosyl-L-homocysteine + H+ + Menaquinone 8  (cytosol)
   Genes: WP_051564549.1

39. L-aspartate oxidase
   L-Aspartate + Menaquinone 8 → H+ + Iminoaspartate + Menaquinol 8  (cytosol)
   Genes: WP_034622567.1

40. Quinolinate synthase, EC 2.5.1.72
   Dihydroxyacetone phosphate + Iminoaspartate → 2 H2O + Phosphate + Quinolinate  (cytosol)
   Genes: WP_084287556.1

41. Nicotinate-nucleotide diphosphorylase (carboxylating), EC 2.4.2.19
   2 H+ + 5-Phospho-alpha-D-ribose 1-diphosphate + Quinolinate → CO2 + Nicotinate D-ribonucleotide + Diphosphate  (cytosol)
   Genes: WP_027370967.1

42. 4-amino-2-methyl-5-phosphomethylpyrimidine synthetase
   5-amino-1-(5-phospho-D-ribosyl)imidazole + H2O + NAD+ → 4-Amino-2-methyl-5-phosphomethylpyrimidine + 2 Formate + 3 H+ + NADH  (cytosol)
   Genes: WP_027369945.1

43. Phosphomethylpyrimidine kinase, EC 2.7.4.7
   4-Amino-2-methyl-5-phosphomethylpyrimidine + ATP → 2-Methyl-4-amino-5-hydroxymethylpyrimidine diphosphate + ADP  (cytosol)
   Genes: WP_027370089.1

44. Aspartate 1-decarboxylase, EC 4.1.1.15
   L-Aspartate + H+ → Beta-Alanine + CO2  (cytosol)
   Genes: WP_027370679.1

45. Pantothenate synthase, EC 6.3.2.1
   Beta-Alanine + ATP + (R)-Pantoate → AMP + H+ + (R)-Pantothenate + Diphosphate  (cytosol)
   Genes: WP_027370680.1 or WP_051564530.1

46. Pantothenate kinase, EC 2.7.1.33
   ATP + (R)-Pantothenate → D-4'-Phosphopantothenate + ADP + H+  (cytosol)
   Genes: WP_027370481.1

47. Phosphopantothenate-cysteine ligase, EC 6.3.2.5
   D-4'-Phosphopantothenate + CTP + L-Cysteine → N-((R)-4-Phosphopantothenoyl)-L-cysteine + CMP + H+ + Diphosphate  (cytosol)
   Genes: WP_051564449.1

48. Phosphopantothenoylcysteine decarboxylase, EC 4.1.1.36
   N-((R)-4-Phosphopantothenoyl)-L-cysteine + H+ → CO2 + Pantetheine 4'-phosphate  (cytosol)
   Genes: WP_051564449.1

49. Pantetheine-phosphate adenylyltransferase, EC 2.7.7.3
   ATP + H+ + Pantetheine 4'-phosphate → Dephospho-CoA + Diphosphate  (cytosol)
   Genes: WP_027370179.1

50. Dephospho-CoA kinase, EC 2.7.1.24
   ATP + Dephospho-CoA → ADP + CoA + H+  (cytosol)

51. L-aspartate oxidase
   L-Aspartate + Ubiquinone-8 → H+ + Iminoaspartate + Ubiquinol-8  (cytosol)
   Genes: WP_034622567.1

52. L-aspartate oxidase, EC 1.5.99
   L-Aspartate + Fumarate → H+ + Iminoaspartate + Succinate  (cytosol)
   Genes: WP_034622567.1

53. L-aspartate oxidase, EC 1.4.3.16
   L-Aspartate + O2 → H+ + Hydrogen peroxide + Iminoaspartate  (cytosol)
   Genes: WP_034622567.1

54. Biotin synthase, EC 2.8.1.6
   Dethiobiotin + 2 Sulfur ⇌ Biotin + Hydrogen sulfide  (cytosol)

55. Cobinamide adenyltransferase, EC 2.5.1.17
   ATP + Cobinamide + H+ ⇌ Adenosyl cobinamide + Inorganic triphosphate  (cytosol)
   Genes: WP_027369297.1

56. Cob(I)alamin adenosyltransferase, EC 2.5.1.17
   ATP + Cob(I)alamin + H+ ⇌ Adenosylcobalamin + Inorganic triphosphate  (cytosol)
   Genes: WP_027369297.1

57. Cobinamide adenyltransferase
   ATP + Cobinamide + H2O → Adenosyl cobinamide + Phosphate + Diphosphate  (cytosol)

58. Cob(I)alamin adenosyltransferase, EC 2.5.1.17
   ATP + Cob(I)alamin + H2O → Adenosylcobalamin + Phosphate + Diphosphate  (cytosol)

59. Cyclic pyranopterin monophosphate synthase, EC 4.1.99.18
   GTP + H2O → Cyclic pyranopterin monophosphate + Diphosphate  (cytosol)
   Genes: WP_027369578.1 and WP_051564644.1

60. Molybdopterin synthase
   Cyclic pyranopterin monophosphate + Cu2+ + 2 MoaD Protein with thiocarboxylate → 5 H+ + 2 MoaD Protein with carboxylate + Molybdopterin  (cytosol)

61. Molybdopterin synthase sulfurylase
   ATP + H+ + MoaD Protein with carboxylate → MoaD Protein with bound AMP + Diphosphate  (cytosol)
   Genes: WP_051564053.1

62. MoaD sulfuration (nadh, assumed)
   IscS with bound sulfur + MoaD Protein with bound AMP + NADH → AMP + IscS sulfur acceptor protein + MoaD Protein with thiocarboxylate + NAD+  (cytosol)

63. ISC Cysteine desulfuration
   L-Cysteine + IscS sulfur acceptor protein → L-Alanine + IscS with bound sulfur  (cytosol)

64. ISC [2Fe-2S] regeneration
   [2Fe-1S] desulfurated iron-sulfur cluster + IscS with bound sulfur + IscU scaffold protein → 4 H+ + IscS sulfur acceptor protein + IscU with bound [2Fe-2S] cluster  (cytosol)

65. ISC [2Fe-2S] Transfer
   4 H+ + IscU with bound [2Fe-2S] cluster → [2Fe-2S] iron-sulfur cluster + IscU scaffold protein  (cytosol)

66. Biotin synthase
   [2Fe-2S] iron-sulfur cluster + S-Adenosyl-L-methionine + Dethiobiotin → [2Fe-1S] desulfurated iron-sulfur cluster + Biotin + 5'-Deoxyadenosine + H+ + L-Methionine  (cytosol)
   Genes: WP_051564231.1

67. 5'-deoxyadenosine nuclosidase
   5'-Deoxyadenosine + H2O → 5'-deoxyribose + Adenine  (cytosol)

68. Molybdopterin adenylyltransferase, EC 2.7.7.75
   ATP + H+ + Molybdopterin → Adenylated molybdopterin + Diphosphate  (cytosol)
   Genes: WP_051564079.1

69. Bis-molybdenum cofactor synthase
   Molybdenum cofactor + Adenylated molybdopterin → AMP + Bis-molybdenum cofactor + Cu2+  (cytosol)
   Genes: WP_027370576.1 or WP_027370682.1

70. Bis-molybdopterin guanine dinucleotide synthase (single GDP)
   Bis-molybdenum cofactor + GTP + H+ → Bis-molybdopterin mono-guanine dinucleotide + Diphosphate  (cytosol)
   Genes: WP_051564034.1

71. Bis-molybdopterin guanine dinucleotide synthase
   Bis-molybdopterin mono-guanine dinucleotide + GTP + H+ → Bis-molybdopterin guanine dinucleotide + Diphosphate  (cytosol)
   Genes: WP_051564034.1

72. Molybdenum cofactor synthase
   2 H+ + Molybdate + Adenylated molybdopterin → AMP + Cu2+ + H2O + Molybdenum cofactor  (cytosol)
   Genes: WP_027370576.1 or WP_027370682.1

73. 3,4-Dihydroxy-2-butanone-4-phosphate synthase, EC 4.1.99.12
   D-Ribulose 5-phosphate → 3,4-dihydroxy-2-butanone 4-phosphate + Formate + H+  (cytosol)
   Genes: WP_027369672.1

74. Riboflavin synthase, EC 2.5.1.78
   4-(1-D-Ribitylamino)-5-aminouracil + 3,4-dihydroxy-2-butanone 4-phosphate → 6,7-Dimethyl-8-(1-D-ribityl)lumazine + 2 H2O + Phosphate  (cytosol)
   Genes: WP_027369673.1 or (WP_027369671.1 and WP_027369673.1)

75. Riboflavin synthase, EC 2.5.1.9
   2 6,7-Dimethyl-8-(1-D-ribityl)lumazine → 4-(1-D-Ribitylamino)-5-aminouracil + Riboflavin  (cytosol)
   Genes: WP_027369671.1 or (WP_027369671.1 and WP_027369673.1)

76. Riboflavin kinase, EC 2.7.1.26
   ATP + Riboflavin → ADP + FMN + H+  (cytosol)
   Genes: WP_034621529.1

77. FMN adenylyltransferase, EC 2.7.7.2
   ATP + FMN + H+ → FAD + Diphosphate  (cytosol)
   Genes: WP_034621529.1

78. FMN reductase, EC 1.5.1.42
   FMN + H+ + NADH → Reduced FMN + NAD+  (cytosol)
   Genes: WP_027370162.1

79. Erythrose 4-phosphate dehydrogenase, EC 1.2.1.72
   D-Erythrose 4-phosphate + H2O + NAD+ ⇌ 4-Phospho-D-erythronate + 2 H+ + NADH  (cytosol)
   Genes: WP_027370199.1

80. Erythronate 4-phosphate (4per) dehydrogenase, EC 1.1.1.290
   4-Phospho-D-erythronate + NAD+ ⇌ H+ + NADH + 2-Oxo-3-hydroxy-4-phosphobutanoate  (cytosol)

81. GDP diphosphokinase, EC 2.7.6.5
   ATP + GDP → AMP + H+ + Guanosine 3',5'-bis(diphosphate)  (cytosol)
   Genes: WP_027370659.1

82. Guanosine-3',5'-bis(diphosphate) 3'-diphosphatase, EC 3.1.7.2
   H2O + Guanosine 3',5'-bis(diphosphate) → GDP + Diphosphate  (cytosol)
   Genes: WP_051564272.1

83. GTP cyclohydrolase I, EC 3.5.4.16
   GTP + H2O → 2-Amino-4-hydroxy-6-(erythro-1,2,3-trihydroxypropyl)dihydropteridine triphosphate + Formate + H+  (cytosol)
   Genes: WP_027369568.1 or WP_027371072.1

84. Dihydroneopterin triphosphate pyrophosphatase, EC 3.6.1.67
   2-Amino-4-hydroxy-6-(erythro-1,2,3-trihydroxypropyl)dihydropteridine triphosphate + H2O → Dihydroneopterin monophosphate + H+ + Diphosphate  (cytosol)
   Genes: WP_034622898.1 or WP_051564076.1 or WP_051564241.1

85. Dihydroneopterin monophosphate dephosphorylase, EC 3.6.1.-
   Dihydroneopterin monophosphate + H2O → Dihydroneopterin + Phosphate  (cytosol)
   Genes: WP_034621991.1 or WP_084287763.1

86. Dihydroneopterin aldolase reversible, EC 4.1.2.25
   Dihydroneopterin ⇌ 6-hydroxymethyl dihydropterin + Glycolaldehyde  (cytosol)

87. 6-hydroxymethyl-dihydropterin pyrophosphokinase, EC 2.7.6.3
   6-hydroxymethyl dihydropterin + ATP → 6-hydroxymethyl-dihydropterin pyrophosphate + AMP + H+  (cytosol)
   Genes: WP_084288043.1

88. GTP cyclohydrolase II (25drapp), EC 3.5.4.25
   GTP + 3 H2O → 2,5-Diamino-6-(ribosylamino)-4-(3H)-pyrimidinone 5'-phosphate + Formate + 2 H+ + Diphosphate  (cytosol)
   Genes: WP_027369672.1

89. Diaminohydroxyphosphoribosylaminopryrimidine deaminase (25drapp), EC 3.5.4.26
   2,5-Diamino-6-(ribosylamino)-4-(3H)-pyrimidinone 5'-phosphate + H+ + H2O → 5-Amino-6-(5'-phosphoribosylamino)uracil + Ammonium  (cytosol)
   Genes: WP_084287701.1

90. 5-amino-6-(5-phosphoribosylamino)uracil reductase, EC 1.1.1.193
   5-Amino-6-(5'-phosphoribosylamino)uracil + H+ + NADPH → 5-Amino-6-(5'-phosphoribitylamino)uracil + NADP+  (cytosol)
   Genes: WP_084287701.1

91. Pyrimidine phosphatase, EC 3.1.3.-
   5-Amino-6-(5'-phosphoribitylamino)uracil + H2O → 4-(1-D-Ribitylamino)-5-aminouracil + Phosphate  (cytosol)

92. GTP diphosphokinase, EC 2.7.6.5
   ATP + GTP → AMP + Guanosine 3'-diphosphate 5'-triphosphate + H+  (cytosol)
   Genes: WP_027370659.1

93. Guanosine 3'-diphosphate 5'-triphosphate 3'-diphosphatase, EC 3.1.7.2
   Guanosine 3'-diphosphate 5'-triphosphate + H2O → GTP + Diphosphate  (cytosol)
   Genes: WP_051564272.1

94. Hydroxyethylthiazole kinase, EC 2.7.1.50
   4-Methyl-5-(2-hydroxyethyl)-thiazole + ATP → 4-Methyl-5-(2-phosphoethyl)-thiazole + ADP + H+  (cytosol)
   Genes: WP_034622411.1

95. Hydroxymethylpyrimidine kinase (ATP), EC 2.7.1.49
   4-Amino-5-hydroxymethyl-2-methylpyrimidine + ATP → 4-Amino-2-methyl-5-phosphomethylpyrimidine + ADP + H+  (cytosol)
   Genes: WP_027370089.1

96. Isochorismate synthase, EC 5.4.4.2
   Chorismate ⇌ Isochorismate  (cytosol)

97. 3-methyl-2-oxobutanoate hydroxymethyltransferase, EC 2.1.2.11
   3-Methyl-2-oxobutanoate + H2O + 5,10-Methylenetetrahydrofolate → 2-Dehydropantoate + 5,6,7,8-Tetrahydrofolate  (cytosol)
   Genes: WP_027370533.1

98. 2-dehydropantoate 2-reductase, EC 1.1.1.169
   2-Dehydropantoate + H+ + NADPH → NADP+ + (R)-Pantoate  (cytosol)
   Genes: WP_027370168.1 or WP_027370532.1

99. NAD diphosphatase, EC 3.6.1.9
   H2O + NAD+ → AMP + 2 H+ + NMN  (cytosol)
   Genes: WP_051564217.1

100. Nicotinamide-nucleotide adenylyltransferase, EC 2.7.7.18
   ATP + H+ + NMN → NAD+ + Diphosphate  (cytosol)
   Genes: WP_034622160.1 or WP_084287871.1

101. NAD kinase, EC 2.7.1.23
   ATP + NAD+ → ADP + H+ + NADP+  (cytosol)
   Genes: WP_027369596.1

102. NAD synthase (nh3), EC 6.3.1.5
   ATP + Deamino-NAD+ + Ammonium → AMP + H+ + NAD+ + Diphosphate  (cytosol)
   Genes: WP_027371562.1

103. Nicotinamidase, EC 3.5.1.19
   H2O + Nicotinamide → Nicotinate + Ammonium  (cytosol)

104. O-succinylbenzoate-CoA synthase, EC 4.2.1.113
   2-Succinyl-6-hydroxy-2,4-cyclohexadiene-1-carboxylate → H2O + O-Succinylbenzoate  (cytosol)

105. O-succinylbenzoate-CoA ligase, EC 6.2.1.26
   ATP + CoA + O-Succinylbenzoate → AMP + Diphosphate + O-Succinylbenzoyl-CoA  (cytosol)
   Genes: WP_027370391.1

106. 1,4-dihydroxy-2-napthoyl-CoA synthase
   H+ + O-Succinylbenzoyl-CoA → 1,4-dihydroxy-2-napthoyl-CoA + H2O  (cytosol)

107. 1,4-dihydroxy-2-napthoyl-CoA thioesterase
   1,4-dihydroxy-2-napthoyl-CoA + H2O → CoA + 1,4-Dihydroxy-2-naphthoate + H+  (cytosol)
   Genes: WP_027370018.1